Pathway: Pentose phosphate pathway - Gordonia amarae
KEGG pathway gam00030
Organism: Gordonia amarae (Prokaryotes > Bacteria > Actinomycetota > Gordonia)
Derived from the reference map by orthology, which does not show that the pathway is active here.
Only part of this genome's gene assignments is listed here.
Class: Metabolism > Carbohydrate metabolism

Pentose phosphate pathway (Pentose phosphate cycle) (module M00004, complete in this genome)
(1) beta-D-Glucose 6-phosphate => D-Glucono-1,5-lactone 6-phosphate. beta-D-Glucose 6-phosphate + NADP+ <=> D-Glucono-1,5-lactone 6-phosphate + NADPH + H+ (R02736, EC 1.1.1.363, 1.1.1.49). Catalysed by glucose-6-phosphate 1-dehydrogenase: zwf (GII34_10970), GII34_12365. Alternatively: beta-D-Glucose 6-phosphate + NAD+ <=> D-Glucono-1,5-lactone 6-phosphate + NADH + H+ (R10907, EC 1.1.1.363). Catalysed by glucose-6-phosphate 1-dehydrogenase: zwf, GII34_12365.
(2) D-Glucono-1,5-lactone 6-phosphate => 6-Phospho-D-gluconate. D-Glucono-1,5-lactone 6-phosphate + H2O <=> 6-Phospho-D-gluconate (R02035, EC 3.1.1.31). Catalysed by 6-phosphogluconolactonase: pgl (GII34_12375).
(3) 6-Phospho-D-gluconate => D-Ribulose 5-phosphate. 6-Phospho-D-gluconate + NADP+ <=> D-Ribulose 5-phosphate + CO2 + NADPH + H+ (R01528, EC 1.1.1.44). Catalysed by 6-phosphogluconate dehydrogenase: gndA (GII34_13105). Alternatively: 6-Phospho-D-gluconate + NAD+ <=> D-Ribulose 5-phosphate + CO2 + NADH + H+ (R10221, EC 1.1.1.343). Catalysed by 6-phosphogluconate dehydrogenase: gndA.
(4) D-Ribulose 5-phosphate <=> D-Xylulose 5-phosphate (R01529, EC 5.1.3.1). Catalysed by ribulose-phosphate 3-epimerase: rpe (GII34_12510).
(5) From the product of step 3: D-Ribulose 5-phosphate <=> D-Ribose 5-phosphate. D-Ribose 5-phosphate <=> D-Ribulose 5-phosphate (R01056, EC 5.3.1.6). Catalysed by ribose 5-phosphate isomerase B: GII34_09330.
(6) D-Ribose 5-phosphate + D-Xylulose 5-phosphate <=> Sedoheptulose 7-phosphate + D-Glyceraldehyde 3-phosphate. Sedoheptulose 7-phosphate + D-Glyceraldehyde 3-phosphate <=> D-Ribose 5-phosphate + D-Xylulose 5-phosphate (R01641, EC 2.2.1.1). Catalysed by transketolase: GII34_12355.
(7) Sedoheptulose 7-phosphate + D-Glyceraldehyde 3-phosphate <=> D-Erythrose 4-phosphate + D-Fructose 6-phosphate (R08575, EC 2.2.1.2). Catalysed by transaldolase: tal (GII34_12360).
(8) D-Erythrose 4-phosphate + D-Xylulose 5-phosphate <=> D-Fructose 6-phosphate + D-Glyceraldehyde 3-phosphate. D-Fructose 6-phosphate + D-Glyceraldehyde 3-phosphate <=> D-Erythrose 4-phosphate + D-Xylulose 5-phosphate (R01067, EC 2.2.1.1). Catalysed by transketolase: GII34_12355.
(9) D-Fructose 6-phosphate <=> alpha-D-Glucose 6-phosphate. alpha-D-Glucose 6-phosphate <=> D-Fructose 6-phosphate (R13199, EC 5.3.1.9). Catalysed by glucose-6-phosphate isomerase: GII34_06130.
(10) alpha-D-Glucose 6-phosphate <=> beta-D-Glucose 6-phosphate (R02739, EC 5.3.1.9). Catalysed by glucose-6-phosphate isomerase: GII34_06130.

Formaldehyde assimilation, ribulose monophosphate pathway (module M00345, partly present)
(1) D-Ribulose 5-phosphate + Formaldehyde <=> D-arabino-Hex-3-ulose 6-phosphate. Reaction R05338.
(2) D-arabino-Hex-3-ulose 6-phosphate <=> D-Fructose 6-phosphate. Reaction R05339.
(3) D-Fructose 6-phosphate => D-Fructose 1,6-bisphosphate. ATP + D-Fructose 6-phosphate <=> ADP + D-Fructose 1,6-bisphosphate (R00756, EC 2.7.1.11). Catalysed by 6-phosphofructokinase 2: GII34_21755; ATP-dependent phosphofructokinase / diphosphate-dependent phosphofructokinase: GII34_15630.
(4) D-Fructose 1,6-bisphosphate <=> D-Glyceraldehyde 3-phosphate. D-Fructose 1,6-bisphosphate <=> Glycerone phosphate + D-Glyceraldehyde 3-phosphate (R01068, EC 4.1.2.13). Catalysed by fructose-bisphosphate aldolase, class II: fbaA (GII34_19230).

Further reactions
* D-Ribose 5-phosphate <=> 5-Phospho-alpha-D-ribose 1-diphosphate. ATP + D-Ribose 5-phosphate <=> AMP + 5-Phospho-alpha-D-ribose 1-diphosphate (R01049, EC 2.7.6.1). Catalysed by ribose-phosphate pyrophosphokinase: GII34_06770.
* D-Xylulose 5-phosphate => D-Glyceraldehyde 3-phosphate. D-Xylulose 5-phosphate + Orthophosphate <=> Acetyl phosphate + D-Glyceraldehyde 3-phosphate + H2O (R01621, EC 4.1.2.9). Catalysed by xylulose-5-phosphate/fructose-6-phosphate phosphoketolase: GII34_03320.
* D-Fructose 6-phosphate <=> D-Fructose 1,6-bisphosphate. Diphosphate + D-Fructose 6-phosphate <=> Orthophosphate + D-Fructose 1,6-bisphosphate (R00764, EC 2.7.1.90). Catalysed by ATP-dependent phosphofructokinase / diphosphate-dependent phosphofructokinase: GII34_15630.
* D-Fructose 1,6-bisphosphate => D-Fructose 6-phosphate. D-Fructose 1,6-bisphosphate + H2O <=> D-Fructose 6-phosphate + Orthophosphate (R00762, EC 3.1.3.11). Catalysed by fructose-1,6-bisphosphatase II: glpX (GII34_07205).
* alpha-D-Glucose 6-phosphate <=> beta-D-Fructose 6-phosphate (R02740, EC 5.3.1.9). Catalysed by glucose-6-phosphate isomerase: GII34_06130.
* D-Gluconic acid => 6-Phospho-D-gluconate. ATP + D-Gluconic acid <=> ADP + 6-Phospho-D-gluconate (R01737, EC 2.7.1.12). Catalysed by gluconokinase: GII34_20415.
* D-Glucono-1,5-lactone => D-Gluconic acid. D-Glucono-1,5-lactone + H2O <=> D-Gluconic acid (R01519, EC 3.1.1.17). Catalysed by gluconolactonase: GII34_21620.
* D-Ribose <=> D-Ribose 5-phosphate. ATP + D-Ribose <=> ADP + D-Ribose 5-phosphate (R01051, EC 2.7.1.15). Catalysed by ribokinase: GII34_11135.
* alpha-D-Ribose 1-phosphate <=> D-Ribose 5-phosphate (R01057, EC 5.4.2.2). Catalysed by phosphoglucomutase: GII34_16780.
* 2-Deoxy-D-ribose 5-phosphate <=> D-Glyceraldehyde 3-phosphate. 2-Deoxy-D-ribose 5-phosphate <=> D-Glyceraldehyde 3-phosphate + Acetaldehyde (R01066, EC 4.1.2.4). Catalysed by deoxyribose-phosphate aldolase: GII34_02215.
* Deoxyribose <=> 2-Deoxy-D-ribose 5-phosphate. 2-Deoxy-D-ribose 5-phosphate + ADP <=> Deoxyribose + ATP (R02750, EC 2.7.1.15). Catalysed by ribokinase: GII34_11135.

Modules complete in this genome
* Pentose phosphate pathway (Pentose phosphate cycle) (M00004)
* PRPP biosynthesis, ribose-5P => PRPP (M00005)
* Pentose phosphate pathway, oxidative phase, glucose-6P => ribulose-5P (M00006)
* Pentose phosphate pathway, non-oxidative phase, fructose-6P => ribose-5P (M00007)
